XMP biosynthesis via de novo pathway in Corynebacterium glutamicum ATCC 13032

Class: Purine metabolism. Proteins placed by automatic annotation (unreviewed entries).

Sub-pathway: XMP from IMP
Step 1 of 1: IMP dehydrogenase (EC 1.1.1.205). Genes: guaB (Cgl0603, Q8NSR5)
  IMP + NAD(+) + H2O = XMP + NADH + H(+) [RHEA:11708]
